16bestgem Fragilariopsis cylindrus: L-carnitine biosynthesis
Organism: Fragilariopsis cylindrus
3 reactions and 5 genes.

- 4-trimethylammoniobutanal + NAD+ + H2O -> γ-butyrobetaine + NADH + 2 H+ in the cytosol. 4-trimethylaminobutyraldehyde dehydrogenase, encoded by (FRACYDRAFT_208181) or (FRACYDRAFT_184125).
- γ-butyrobetaine + 2-oxoglutarate + dioxygen -> L-carnitine + succinate + CO2 in the cytosol. gamma-butyrobetaine dioxygenase, encoded by (FRACYDRAFT_262191) or (FRACYDRAFT_234666).
- N6,N6,N6-trimethyl-L-lysine + 2-oxoglutarate + dioxygen -> 3-hydroxy-N6,N6,N6-trimethyl-L-lysine + succinate + CO2 in the cytosol. Trimethyllysine dioxygenase, encoded by (FRACYDRAFT_270383) or (FRACYDRAFT_234666) or (FRACYDRAFT_262191).

Genes: FRACYDRAFT_262191, FRACYDRAFT_234666, FRACYDRAFT_208181, FRACYDRAFT_184125, FRACYDRAFT_270383